Organism: Candidatus Vidania fulgoroideae OLIH, genome GCA_003391315.1 (Betaproteobacteria); 1 of 10 orthologous groups of one pathway present.

- AceF, Pyruvate/2-oxoglutarate dehydrogenase complex, dihydrolipoamide acyltransferase (E2) component (COG0508; EC 2.3.1.12): C9I84_024 (AXN02431.1, 301 aa)
Not found in this genome: AcoB (COG0022), PorA (COG0674), PorB (COG1013), PorG (COG1014), AcoA (COG1071), PorD (COG1144), PflD (COG1882), AceE (COG2609), PDC1 (COG3961)

Pathway or system: Pyruvate oxidation.
